Glutamine biosynthesis in Muriicola soli MMS17-SY002

Genome GCF_004139715.1 (Bacteroidota); 6 of 6 orthologous groups present.

- GdhA, Glutamate dehydrogenase (COG0334; EC 1.4.1.2;EC 1.4.1.4): EQY75_RS10470 (WP_129605659.1, 410 aa), EQY75_RS12100 (WP_129606221.1, 447 aa)
- GlnA, Glutamine synthetase (COG0174; EC 6.3.1.2): EQY75_RS09345 (WP_129605297.1, 340 aa)
- GltB1, Glutamate synthase domain 1 (COG0067; EC 1.4.1.13): EQY75_RS10480 (WP_129605663.1, 1501 aa)
- GltB2, Glutamate synthase domain 2 (COG0069; EC 1.4.1.13): EQY75_RS10480 (WP_129605663.1, 1501 aa)
- GltB3, Glutamate synthase domain 3 (COG0070; EC 1.4.1.13): EQY75_RS10480 (WP_129605663.1, 1501 aa)
- GltD, NADPH-dependent glutamate synthase small chain (COG0493; EC 1.4.1.13): EQY75_RS10485 (WP_129605665.1, 488 aa)
